Glutathione biosynthesis in Rhizobium giardinii

Class: Sulfur metabolism. Proteins placed by automatic annotation (unreviewed entries).

Sub-pathway: glutathione from L-cysteine and L-glutamate
Step 2 of 2: glutathione synthase (EC 6.3.2.3). Genes: gshB (GGD55_000183, A0A7W8X6K3), gshB (GGD55_004683, A0A7W8XAR0)
  gamma-L-glutamyl-L-cysteine + glycine + ATP = glutathione + ADP + phosphate + H(+) [RHEA:13557]
